Heme O biosynthesis in SAR86 cluster bacterium SAR86E

Class: Porphyrin-containing compound metabolism. Proteins placed by automatic annotation (unreviewed entries).

Sub-pathway: heme O from protoheme
Step 1 of 1: heme o synthase (EC 2.5.1.141). Genes: cyoE (B273_0943, K6G6X0)
  heme b + (2E,6E)-farnesyl diphosphate + H2O = Fe(II)-heme o + diphosphate [RHEA:28070]
